Heme O biosynthesis in Tenacibaculum caenipelagi

Class: Porphyrin-containing compound metabolism. Proteins placed by automatic annotation (unreviewed entries).

Sub-pathway: heme O from protoheme
Step 1 of 1: heme o synthase (EC 2.5.1.141). Genes: ctaB (DFQ07_0841, A0A4R6TJQ3)
  heme b + (2E,6E)-farnesyl diphosphate + H2O = Fe(II)-heme o + diphosphate [RHEA:28070]
